Organism: Homo sapiens
Evidence: text mining, prediction, high-throughput screens or automatic expansion of pathway diagrams; not curated as such by hand

Text-mined or predicted regulation:
CEBPG (CCAAT/enhancer-binding protein gamma) induces transcription of [this gene product] [ExTRI; PMID 10556323]
HNF4A (Hepatocyte nuclear factor 4-alpha) induces transcription of [this gene product] [ExTRI; PMID 12774017]
SP1 (Transcription factor Sp1) induces transcription of [this gene product] [ExTRI; PMID 9478976]
SPI1 (Transcription factor PU.1) induces transcription of [this gene product] [ExTRI; PMID 9478976]
STAT1 (Signal transducer and activator of transcription 1-alpha/beta) induces transcription of [this gene product] [ExTRI, TFactS, TRRD, DoRothEA confidence D; PMID 19404962]
Transcription factors without a cited paper, each regulates transcription of [this gene product]: CEBPA, CTCF, ESR1, ETS1 [PAZAR, DoRothEA confidence D]; KLF1 [ReMap, DoRothEA confidence D]

Target: OSM
Identifier: P13725
Protein name: Oncostatin-M